Organism: Rhodopirellula bahusiensis. Proteins placed by automatic annotation (unreviewed entries).

Sub-pathway: acetyl-CoA from acetate
Step 1 of 2: acetate kinase (EC 2.7.2.1). Genes: ackA (CEE69_29645, A0A2G1VY59), ackA (CEE69_11065, A0A2G1W7F4), ackA (CEE69_05810, A0A2G1WAY7), ackA (CEE69_01510, A0A2G1WEC9)
  acetate + ATP = acetyl phosphate + ADP [RHEA:11352]
Step 2 of 2: phosphate acetyltransferase (EC 2.3.1.8). Genes: CEE69_05815 (A0A2G1WAV7)
  acetyl-CoA + phosphate = acetyl phosphate + CoA [RHEA:19521]

Pathway: acetyl-CoA biosynthesis (metabolic intermediate biosynthesis) in Rhodopirellula bahusiensis.
